1,6-anhydro-N-acetylmuramate degradation in Acinetobacter wuhouensis

Class: Amino-sugar metabolism. Proteins placed by automatic annotation (unreviewed entries).

Member: anhydro-N-acetylmuramic acid kinase (EC 2.7.1.170). Genes: anmK (EXU28_15690, A0A385BZ79)
  1,6-anhydro-N-acetyl-beta-muramate + ATP + H2O = N-acetyl-D-muramate 6-phosphate + ADP + H(+) [RHEA:24952]
